A KEGG organism pathway
Organism: Cutibacterium granulosum (Prokaryotes > Bacteria > Actinomycetota > Cutibacterium)
Genes are placed on KEGG's reference pathway by orthology. The organism may not use every step.

Genes:
  mfd (4412665_00854): Transcription-repair-coupling factor [K03723; EC 5.6.2.4]
  uvrA (4412665_01752): Excinuclease ABC subunit A [K03701]
  uvrB (4412665_01756): excinuclease ABC subunit B [K03702]
  uvrC (4412665_01748): Excinuclease ABC subunit C [K03703]
  pcrA_1 (4412665_01445): ATP-dependent DNA helicase pcrA [K03657; EC 5.6.2.4]
  pcrA_2 (4412665_01450): ATP-dependent DNA helicase pcrA [K03657; EC 5.6.2.4]
  pcrA_3 (4412665_01825): ATP-dependent DNA helicase pcrA [K03657; EC 5.6.2.4]
  polA (4412665_01761): DNA polymerase I [K02335; EC 2.7.7.7]
  ligA (4412665_01631): DNA ligase [K01972; EC 6.5.1.2]
  4412665_00813: Hef nuclease [K10843; EC 5.6.2.4]

This pathway is Nucleotide excision repair - Cutibacterium granulosum.
KEGG pathway cgrn03420
Class: Genetic Information Processing > Replication and repair
